A KEGG organism pathway
Organism: Orrella daihaiensis (Prokaryotes > Bacteria > Betaproteobacteria > Orrella)
Derived from the reference map by orthology, which does not show that the pathway is active here.
Only part of this genome's gene assignments is listed here.

Interactions and regulation (reference wiring, genes placed by orthology)
Orthophosphate is linked to the complex of DHf2319_02760 [pstB] + pstA + pstC (relation type not given).
Orthophosphoric monoester is linked to the complex of phnC + phnD (relation type not given).
Lipopolysaccharide is linked to DHf2319_09715 [wzt] (relation type not given).
Alkanesulfonate is linked to DHf2319_11310 [ssuB] (relation type not given).
Fe3+ is linked to DHf2319_03645 [afuC] (relation type not given).
Molybdate is linked to the complex of modC + modB + modA (relation type not given).
L-Amino acid is linked to DHf2319_12345 [aapP] (relation type not given).
Putrescine is linked to potA (relation type not given).
Lipopolysaccharide is linked to the complex of lptB + lptG + lptF (relation type not given).
Betaine/Choline/L-Proline is linked to the complex of DHf2319_03050 [proV] + DHf2319_03055 [proW] (relation type not given).
L-Valine/L-Leucine/L-Isoleucine is linked to DHf2319_11930 [livK] (relation type not given).
Adenosine/Inosine/Uridine is linked to the complex of DHf2319_03920 [bmpA] + DHf2319_03910 [nupB] (relation type not given).
Biotin is linked to the complex of DHf2319_10245 [bioM] + DHf2319_10235 [bioY] (relation type not given).
Biotin is linked to DHf2319_10235 [bioY] (relation type not given).
sn-Glycerol 3-phosphate is linked to ugpC/DHf2319_10750 [ugpC] (relation type not given).

Genes
DHf2319_11930: ABC transporter substrate-binding protein [K01999]
DHf2319_03050: glycine betaine/L-proline ABC transporter ATP-binding protein [K02000; EC 7.6.2.9]
DHf2319_03055: proline/glycine betaine ABC transporter permease [K02001]
DHf2319_03645: ABC transporter ATP-binding protein [K02010; EC 7.2.2.7]
modC (DHf2319_03540): molybdenum ABC transporter ATP-binding protein [K02017; EC 7.3.2.5]
modB (DHf2319_03535): molybdate transport system permease protein [K02018]
modA (DHf2319_03530): molybdate transport system substrate-binding protein [K02020]
DHf2319_02760: phosphate ABC transporter ATP-binding protein [K02036; EC 7.3.2.1]
pstC (DHf2319_02750): phosphate transport system permease protein [K02037]
pstA (DHf2319_02755): phosphate transport system permease protein [K02038]
phnC (DHf2319_02000): phosphonate ABC transporter ATP-binding protein [K02041; EC 7.3.2.2]
phnC (DHf2319_10345): phosphonate ABC transporter ATP-binding protein [K02041; EC 7.3.2.2]
phnD (DHf2319_02005): phosphonate transport system substrate-binding protein [K02044]
phnD (DHf2319_10350): phosphonate transport system substrate-binding protein [K02044]
DHf2319_10235: biotin transporter BioY [K03523]
ugpC (DHf2319_10390): sn-glycerol-3-phosphate ABC transporter ATP-binding protein UgpC [K05816; EC 7.6.2.10]
DHf2319_10750: ABC transporter ATP-binding protein [K05816; EC 7.6.2.10]
lptB (DHf2319_01610): LPS export ABC transporter ATP-binding protein [K06861; EC 7.5.2.5]
lptF (DHf2319_08800): lipopolysaccharide export system permease protein [K07091]
DHf2319_03920: BMP family ABC transporter substrate-binding protein [K07335]
DHf2319_09715: ABC transporter ATP-binding protein [K09691; EC 7.5.2.14]
DHf2319_12365: ATP-binding cassette domain-containing protein [K09812]
DHf2319_12345: amino acid ABC transporter ATP-binding protein [K09972; EC 7.4.2.1]
potA (DHf2319_06540): polyamine ABC transporter ATP-binding protein [K11076; EC 7.6.2.16]
msbA (DHf2319_06625): lipid A export permease/ATP-binding protein MsbA [K11085; EC 7.5.2.6]
lptG (DHf2319_12225): lipopolysaccharide export system permease protein [K11720]
DHf2319_11310: ABC transporter ATP-binding protein [K15555; EC 7.6.2.14]
cydD (DHf2319_09475): ATP-binding cassette, subfamily C, bacterial CydD [K16013]
DHf2319_10245: ABC transporter ATP-binding protein [K16784; EC 7.6.2.-]
DHf2319_03910: ABC transporter permease [K23535]

This pathway is ABC transporters - Orrella daihaiensis.
KEGG pathway odh02010
Class: Environmental Information Processing > Membrane transport
